Quorum sensing - Agromyces aureus
KEGG pathway agy02024
Organism: Agromyces aureus (Prokaryotes > Bacteria > Actinomycetota > Agromyces)
Genes are placed on KEGG's reference pathway by orthology. The organism may not use every step.
Class: Cellular Processes > Cellular community - prokaryotes

Quorum sensing (QS) is a regulatory system that allows bacteria to share information about cell density and adjust gene expression accordingly. All QS bacteria produce and release chemical signal molecules called autoinducers (AIs) that increase in concentration as a function of cell density. The most commonly studied AIs belong to one of the following three categories: acylated homoserine lactones, also referred to as AI-1, used by Gram-negative bacteria; peptide signals, used by Gram-positive bacteria; and AI-2, used by both Gram-negative and Gram-positive bacteria. QS can be divided into at least 4 steps: production of AIs by the bacterial cell; release of AIs, either actively or passively, into the surrounding environment; recognition of AIs by specific receptors; and leading to changes in gene regulation once they exceed a threshold concentration. The processes controlled by QS include virulence, competence, conjugation, antibiotic production, motility, sporulation, and biofilm formation.

[Interactions and regulation (reference wiring, genes placed by orthology)]
* Succinate semialdehyde inhibits ATC03_06835 [blcR].

[Genes]
* ATC03_09585: anthranilate synthase [K01657; EC 4.1.3.27]
* ATC03_11620: phospho-2-dehydro-3-deoxyheptonate aldolase [K01626; EC 2.5.1.54]
* ATC03_07245: chorismate-binding protein [K13063; EC 2.6.1.86]
* ATC03_01570: two-component system response regulator [K07667]
* ATC03_19365: glutamate decarboxylase [K01580; EC 4.1.1.15]
* ATC03_19095: spermidine/putrescine ABC transporter substrate-binding protein [K02055]
* ATC03_19085: spermidine/putrescine ABC transporter permease [K02053]
* ATC03_19090: spermidine/putrescine ABC transporter permease [K02054]
* ATC03_19100: spermidine/putrescine ABC transporter ATP-binding protein [K02052]
* ATC03_10785: hypothetical protein [K01999]
* ATC03_15075: amino acid ABC transporter substrate-binding protein [K01999]
* ATC03_16375: ABC transporter substrate-binding protein [K01999]
* ATC03_10795: hypothetical protein [K01997]
* ATC03_15055: branched-chain amino acid ABC transporter permease [K01997]
* ATC03_16385: branched-chain amino acid ABC transporter permease [K01997]
* ATC03_10790: hypothetical protein [K01998]
* ATC03_15060: branched-chain amino acid ABC transporter permease [K01998]
* ATC03_16380: inner-membrane translocator [K01998]
* ATC03_10805: hypothetical protein [K01995]
* ATC03_15065: ABC transporter ATP-binding protein [K01995]
* ATC03_16395: ABC transporter ATP-binding protein [K01995]
* ATC03_10800: hypothetical protein [K01996]
* ATC03_15070: ABC transporter ATP-binding protein [K01996]
* ATC03_16390: ABC transporter ATP-binding protein [K01996]
* ATC03_06835: transcriptional regulator [K20539]
* ATC03_02730: long-chain fatty acid--CoA ligase [K01897; EC 6.2.1.3]
* ATC03_06795: long-chain fatty acid--CoA ligase [K01897; EC 6.2.1.3]
* ATC03_08005: hypothetical protein [K01897; EC 6.2.1.3]
* ATC03_11635: long-chain fatty acid--CoA ligase [K01897; EC 6.2.1.3]
* ATC03_16360: long-chain fatty acid--CoA ligase [K01897; EC 6.2.1.3]
* ATC03_14485: bifunctional diaminohydroxyphosphoribosylaminopyrimidine deaminase/5-amino-6-(5-phosphoribosylamino)uracil reductase [K11752; EC 3.5.4.26, 1.1.1.193]
* ATC03_07320: ABC transporter substrate-binding protein [K15580]
* ATC03_07325: ABC transporter permease [K15581]
* ATC03_07330: peptide ABC transporter permease [K15582]
* ATC03_07335: ABC transporter ATP-binding protein [K10823, K15583]
* ATC03_02505: peptide ABC transporter substrate-binding protein [K02035]
* ATC03_04245: hypothetical protein [K02035]
* ATC03_05495: peptide ABC transporter substrate-binding protein [K02035]
* ATC03_09830: peptide ABC transporter substrate-binding protein [K02035]
* ATC03_11220: peptide ABC transporter substrate-binding protein [K02035]
* ATC03_12490: peptide ABC transporter substrate-binding protein [K02035]
* ATC03_18975: ABC transporter substrate-binding protein [K02035]
* ATC03_04240: peptide ABC transporter permease [K02033]
* ATC03_05500: peptide ABC transporter permease [K02033]
* ATC03_09825: ABC transporter permease [K02033]
* ATC03_11215: peptide ABC transporter permease [K02033]
* ATC03_12485: ABC transporter permease [K02033]
* ATC03_18985: peptide ABC transporter permease [K02033]
* ATC03_02495: peptide ABC transporter permease [K02034]
* ATC03_04235: D-ala-D-ala transporter subunit [K02034]
* ATC03_05505: ABC transporter permease [K02034]
* ATC03_09820: peptide ABC transporter permease [K02034]
* ATC03_11210: peptide ABC transporter permease [K02034]
* ATC03_18990: peptide ABC transporter permease [K02034]
* ATC03_02500: ABC transporter ATP-binding protein [K02031, K02032]
* ATC03_04230: dipeptide/oligopeptide/nickel ABC transporter ATP-binding protein [K02031]
* ATC03_05510: ABC transporter ATP-binding protein [K02031]
* ATC03_09815: ABC transporter ATP-binding protein [K02031, K02032]
* ATC03_11205: glutathione ABC transporter ATP-binding protein [K02031, K02032]
* ATC03_12475: ABC transporter ATP-binding protein [K02031, K02032]
* ATC03_18995: dipeptide/oligopeptide/nickel ABC transporter ATP-binding protein [K02031]
* ATC03_18980: dipeptide/oligopeptide/nickel ABC transporter ATP-binding protein [K02032]
* ATC03_15630: preprotein translocase YidC [K03217]
* ATC03_19645: preprotein translocase YidC [K03217]
* ATC03_02835: preprotein translocase subunit SecE [K03073]
* ATC03_09715: preprotein translocase subunit SecG [K03075]
* ATC03_15215: preprotein translocase subunit SecY [K03076]
* ATC03_09380: preprotein translocase subunit YajC [K03210]
* ATC03_13930: preprotein translocase subunit SecA [K03070; EC 7.4.2.8]
* ATC03_08365: signal recognition particle-docking protein FtsY [K03110]
* ATC03_08375: signal recognition particle [K03106; EC 3.6.5.4]
* ATC03_14855: hypothetical protein [K01114; EC 3.1.4.3]
* ATC03_16805: peptidase S8 [K20486; EC 3.4.21.-]

[Compounds on the reference map, across all species]
Oxygen; Orthophosphate; Sulfate; Succinate semialdehyde; 4-Aminobutanoate; L-Noradrenaline; L-Adrenaline; L-Fucose; N-Butyryl-L-homoserine lactone; N-(3-Oxooctanoyl)homoserine lactone; N-Heptanoylhomoserine lactone; N-(3-Hydroxy-7-cis-tetradecenoyl)homoserine lactone; 2-Heptyl-3-hydroxy-quinolone; AI-2; 3',5'-Cyclic diGMP; CAI-1; N-Acyl-L-homoserine lactone; cis-11-Methyl-2-dodecenoic acid; 2-Heptyl-4(1H)-quinolone; N-(4-Coumaroyl)-L-homoserine lactone; (4S)-4-Hydroxy-5-phosphooxypentane-2,3-dione; N-(3-Hydroxybutanoyl)-L-homoserine lactone; N-Hexanoyl-L-homoserine lactone; N-(3-Oxohexanoyl)-L-homoserine lactone; N-Octanoyl-L-homoserine lactone; N-3-Hydroxyoctanoyl-L-homoserine lactone; N-3-Oxo-dodecanoyl-L-homoserine lactone; cis-2-Dodecenoic acid; AIP-1; CSP; CSP; Blp; SHP2; SHP3; cCF10; iCF10; cAD1; iAD1; ComX pheromone; PhrA pentapeptide; PhrC pentapeptide; PhrE pentapeptide; PhrF pentapeptide; PhrG pentapeptide; PhrH pentapeptide; PhrK pentapeptide; NprX peptide; PapR peptide; AIP-2; AIP-3; AIP-4; AgrD peptide; AgrD1 peptide; GBAP; R-THMF

[Related pathways]
* Phenazine biosynthesis; Flagellar assembly
